L-valine biosynthesis in Mycobacterium heidelbergense

Class: Amino-acid biosynthesis. Proteins placed by automatic annotation (unreviewed entries).

Sub-pathway: L-valine from pyruvate
Step 1 of 4: acetolactate synthase (EC 2.2.1.6). Genes: BST25_18615 (A0A1X0DE40), BST25_17180 (A0A1X0DGE3), BST25_15635 (A0A1X0DHL0), BST25_14240 (A0A1X0DJV5), BST25_14245 (A0A1X0DK20), BST25_01290 (A0A1X0DV38), BST25_02305 (A0A1X0DVG5)
  2 pyruvate + H(+) = (2S)-2-acetolactate + CO2 [RHEA:25249]
Step 2 of 4: ketol-acid reductoisomerase (NADP(+)) (EC 1.1.1.86); ketol-acid reductoisomerase [NAD(P)(+)] (EC 1.1.1.383). Genes: ilvC (BST25_14250, A0A1X0DJV3)
  (2R)-2,3-dihydroxy-3-methylbutanoate + NADP(+) = (2S)-2-acetolactate + NADPH + H(+) [RHEA:22068]
  (2R,3R)-2,3-dihydroxy-3-methylpentanoate + NADP(+) = (S)-2-ethyl-2-hydroxy-3-oxobutanoate + NADPH + H(+) [RHEA:13493]
Step 3 of 4: dihydroxy-acid dehydratase (EC 4.2.1.9). Genes: ilvD (BST25_18465, A0A1X0DEK4)
  (2R,3R)-2,3-dihydroxy-3-methylpentanoate = (S)-3-methyl-2-oxopentanoate + H2O [RHEA:27694]
  (2R)-2,3-dihydroxy-3-methylbutanoate = 3-methyl-2-oxobutanoate + H2O [RHEA:24809]
Step 4 of 4: branched-chain-amino-acid transaminase (EC 2.6.1.42). Genes: BST25_22295 (A0A1X0D6P2)
  L-leucine + 2-oxoglutarate = 4-methyl-2-oxopentanoate + L-glutamate [RHEA:18321]
  L-valine + 2-oxoglutarate = 3-methyl-2-oxobutanoate + L-glutamate [RHEA:24813]
  L-isoleucine + 2-oxoglutarate = (S)-3-methyl-2-oxopentanoate + L-glutamate [RHEA:24801]
